Organism: Homo sapiens
Evidence: text mining, prediction, high-throughput screens or automatic expansion of pathway diagrams; not curated as such by hand

Text-mined or predicted regulation:
1. ESR1 (Estrogen receptor) represses transcription of [this gene product] [GEREDB; PMID 16627580, 17158782]
2. TP73 (Tumor protein p73) regulates transcription of [this gene product] [HTRIdb, ReMap, DoRothEA confidence D; PMID 21245298]
3. Transcription factors without a cited paper, each regulates transcription of [this gene product]: CTCF, E2F1, EGR1, FOS, FOXA1, GATA3, HNF4A, PRDM14, RUNX1, SOX2, STAT1, TFAP2C, TP53, VDR [PAZAR, DoRothEA confidence D]

Target: HSD17B3
Identifier: P37058
Protein name: 17-beta-hydroxysteroid dehydrogenase type 3